L-serine biosynthesis in Maridesulfovibrio gilichinskyi

Class: Amino-acid biosynthesis. Proteins placed by automatic annotation (unreviewed entries).

Sub-pathway: L-serine from 3-phospho-D-glycerate
Step 3 of 3: phosphoserine phosphatase (EC 3.1.3.3). Genes: SAMN06295933_2520 (A0A1X7E1V7)
  O-phospho-D-serine + H2O = D-serine + phosphate [RHEA:24873]
  O-phospho-L-serine + H2O = L-serine + phosphate [RHEA:21208]
